L-glutamate biosynthesis via GLT pathway in Millerozyma farinosa CBS 7064

Class: Amino-acid biosynthesis. Proteins placed by automatic annotation (unreviewed entries).

Sub-pathway: L-glutamate from 2-oxoglutarate and L-glutamine (NAD(+) route)
Step 1 of 1: glutamate synthase (NADH) (EC 1.4.1.14). Genes: Piso0_003194 (GNLVRS01_PISO0G06958g, G8YHF9)
  2 L-glutamate + NAD(+) = L-glutamine + 2-oxoglutarate + NADH + H(+) [RHEA:13753]
